Hexose metabolism in Lentilactobacillus curieae

Class: Carbohydrate metabolism. Proteins placed by automatic annotation (unreviewed entries).

Member: maltose epimerase (EC 5.1.3.21). Genes: PL11_004920 (A0A1S6QI77)
  alpha-maltose = beta-maltose [RHEA:21228]
